Organism: Tannerella sp. oral taxon BU063 isolate Cell 6/7/9. Proteins placed by automatic annotation (unreviewed entries).

Sub-pathway: GMP from XMP (L-Gln route)
Step 1 of 1: GMP synthase (glutamine-hydrolyzing) (EC 6.3.5.2). Genes: guaA (T231_16455, W2CMF0)
  XMP + L-glutamine + ATP + H2O = GMP + L-glutamate + AMP + diphosphate + 2 H(+) [RHEA:11680]

Pathway: GMP biosynthesis (purine metabolism) in Tannerella sp. oral taxon BU063 isolate Cell 6/7/9.
